Organism: Chenopodium quinoa
Source: MapMan bin assignment (MapMan store resource 546)

Acyl-CoA-binding protein activities (6):
aur62000789-ra, aur62005178-ra, aur62035561-ra, aur62006066-ra, aur62007416-ra, aur62027316-ra

Endoplasmic reticulum-plasma membrane transfer (4):
aur62001770-ra, aur62009558-ra, aur62017127-ra, aur62035683-ra

Endoplasmic reticulum-plastid transfer (35):
aur62000331-ra, aur62001515-ra, aur62002542-ra, aur62002959-ra, aur62004759-ra, aur62005914-ra, aur62006428-ra, aur62006673-ra, aur62007764-ra, aur62009854-ra, aur62010234-ra, aur62013219-ra, aur62014302-ra, aur62014340-ra, aur62014993-ra, aur62019081-ra, aur62019717-ra, aur62019718-ra, aur62026302-ra, aur62026497-ra, aur62028151-ra, aur62029128-ra, aur62029779-ra, aur62031652-ra, aur62032107-ra,
aur62032108-ra, aur62032168-ra, aur62034096-ra, aur62035487-ra, aur62036927-ra, aur62037494-ra, aur62037651-ra, aur62038882-ra, aur62041052-ra, aur62042419-ra

MapMan bin: Lipid metabolism > lipid trafficking
Identifier: 5.7
Parent bin: Lipid metabolism
Child terms with annotated genes: Lipid metabolism > lipid trafficking > acyl-CoA-binding protein activities (6); Lipid metabolism > lipid trafficking > endoplasmic reticulum-plasma membrane lipid transfer (4); Lipid metabolism > lipid trafficking > endoplasmic reticulum-plastid lipid transfer (35)
